One subsystem of EMBL GEMs Coprothermobacter proteolyticus DSM 5265, a genome-scale metabolic model of Coprothermobacter proteolyticus DSM 5265: 3 reactions and 3 genes.
The model file names no subsystems; reactions are grouped by the subsystem or pathway that their identifiers have in BiGG, VMH, KEGG or MetaCyc, so a group may be only a fragment of its pathway.

reaction | equation | compartment | EC | gene rule | PMID
Adenylate kinase (Inorganic triphosphate) | AMP + Inorganic triphosphate <-> ADP + Diphosphate | cytosol | 2.7.4.3 | WP_012544052.1 | -
CTP synthase  NH3 | ATP + Ammonium + UTP -> ADP + CTP + 2 H+ + Phosphate | cytosol | 6.3.4.2 | WP_012544547.1 | -
5-Methylcytosine aminohydrolase | H+ + H2O + 5-Methylcytosine <-> Ammonium + Thymine | cytosol | 3.5.4.1 | WP_012544279.1 | -

Subsystem: Nucleotide Metabolism